# RNA biosynthesis > transcriptional regulation > transcription factor (FRS/FRF)

Organism: Saccharum spontaneum
Source: MapMan bin assignment (PLAZA 5.0)

Genes assigned to this bin (89):
- Sspon.01G0004510-1A
- Sspon.01G0004510-2C
- Sspon.01G0004510-3D
- Sspon.01G0016850-1A
- Sspon.01G0016850-2B
- Sspon.01G0022770-1A
- Sspon.01G0024510-1A
- Sspon.01G0024510-2B
- Sspon.01G0024510-3D
- Sspon.01G0029390-1A
- Sspon.01G0029390-2B
- Sspon.01G0029670-1A
- Sspon.01G0031050-2D
- Sspon.01G0032560-1A
- Sspon.01G0032560-2D
- Sspon.01G0036580-1B
- Sspon.01G0037430-1B
- Sspon.01G0037430-2C
- Sspon.01G0056890-1C
- Sspon.01G0056890-2D
- Sspon.01G0060800-1D
- Sspon.02G0005190-1A
- Sspon.02G0005230-1A
- Sspon.02G0017710-1A
- Sspon.02G0017710-1P
- Sspon.02G0017710-2C
- Sspon.02G0017710-3D
- Sspon.02G0023490-1A
- Sspon.02G0031270-2B
- Sspon.02G0034000-1B
- Sspon.02G0034000-2C
- Sspon.02G0041790-1B
- Sspon.02G0041890-1B
- Sspon.02G0041890-1P
- Sspon.02G0041890-2C
- Sspon.02G0041890-3D
- Sspon.02G0042600-1B
- Sspon.02G0045730-1B
- Sspon.02G0048100-1C
- Sspon.02G0048100-2D
- Sspon.02G0058410-1D
- Sspon.02G0059030-1D
- Sspon.03G0000330-1A
- Sspon.03G0000330-1P
- Sspon.03G0000330-2C
- Sspon.03G0000330-3D
- Sspon.03G0004190-1A
- Sspon.04G0008630-1A
- Sspon.04G0008630-3C
- Sspon.04G0008640-1A
- Sspon.04G0008640-2B
- Sspon.04G0008640-3C
- Sspon.04G0008640-4D
- Sspon.04G0010470-4D
- Sspon.04G0023630-1B
- Sspon.04G0025500-1B
- Sspon.04G0025500-2C
- Sspon.04G0036360-1D
- Sspon.04G0037610-1D
- Sspon.05G0008990-1A
- Sspon.05G0008990-2B
- Sspon.05G0008990-3C
- Sspon.05G0008990-4D
- Sspon.05G0010780-1A
- Sspon.05G0010780-2B
- Sspon.05G0010780-4D
- Sspon.05G0021820-1B
- Sspon.05G0024920-1B
- Sspon.05G0025050-1B
- Sspon.05G0030800-1C
- Sspon.05G0031830-1C
- Sspon.05G0032790-1C
- Sspon.05G0036870-1D
- Sspon.05G0036870-1P
- Sspon.05G0036890-1D
- Sspon.06G0023000-1B
- Sspon.06G0036220-1D
- Sspon.07G0029050-1B
- Sspon.07G0034000-1C
- Sspon.07G0034000-2D
- Sspon.07G0036200-1D
- Sspon.07G0038650-1D
- Sspon.08G0004450-2B
- Sspon.08G0006550-1A
- Sspon.08G0006550-2B
- Sspon.08G0006550-3C
- Sspon.08G0006550-4D
- Sspon.08G0020070-3D
- Sspon.08G0028320-1D

Identifier: 15.5.44
Parent bin: RNA biosynthesis > transcriptional regulation
